Peptidoglycan recycling in Klebsiella pneumoniae subsp. pneumoniae HS11286

Class: Cell wall biogenesis. Proteins placed by automatic annotation (unreviewed entries).

Member: N-acetylglucosamine kinase (EC 2.7.1.59). Genes: nagK (KPHS_20000, A0A0H3GMV9)
  N-acetyl-D-glucosamine + ATP = N-acetyl-D-glucosamine 6-phosphate + ADP + H(+) [RHEA:17417]
Member: anhydro-N-acetylmuramic acid kinase (EC 2.7.1.170). Genes: anmK (KPHS_29570, A0A0H3GP65)
  1,6-anhydro-N-acetyl-beta-muramate + ATP + H2O = N-acetyl-D-muramate 6-phosphate + ADP + H(+) [RHEA:24952]
Member: N-acetylmuramic acid 6-phosphate etherase (EC 4.2.1.126). Genes: murQ (KPHS_52120, A0A0H3GV11)
  N-acetyl-D-muramate 6-phosphate + H2O = N-acetyl-D-glucosamine 6-phosphate + (R)-lactate [RHEA:26410]
Member: UDP-N-acetylmuramate L-alanyl-gamma-D-glutamyl-meso-2,6-diaminoheptanedioate ligase (EC 6.3.2.45). Genes: mpl (KPHS_04700, A0A0H3GI91)
  UDP-N-acetyl-alpha-D-muramate + L-alanyl-gamma-D-glutamyl-meso-2,6-diaminopimelate + ATP = UDP-N-acetyl-alpha-D-muramoyl-L-alanyl-gamma-D-glutamyl-meso-2,6-diaminopimelate + ADP + phosphate + H(+) [RHEA:29563]
Other members. Genes: nagZ (KPHS_19830, A0A0H3GRI5)
